One subsystem of EMBL GEMs Halanaerobium congolense WG6, a genome-scale metabolic model of Halanaerobium congolense WG6: 51 reactions and 20 genes.
The model file names no subsystems; reactions are grouped by the subsystem or pathway that their identifiers have in BiGG, VMH, KEGG or MetaCyc, so a group may be only a fragment of its pathway.

- D-Arabinose 5-phosphate + H2O + Phosphoenolpyruvate => 3-Deoxy-D-manno-octulosonate 8-phosphate + Phosphate in the cytosol. 3-deoxy -D-manno-octulosonic -acid 8-phosphate synthase (EC 2.5.1.55), encoded by WP_073157468.1.
- H2O + 3-Deoxy-D-manno-octulosonate 8-phosphate => 3-Deoxy-D-manno-2-octulosonate + Phosphate in the cytosol. 3-deoxy-manno-octulosonate-8-phosphatase (EC 3.1.3.45), encoded by C7954_RS08300.
- CTP + 3-Deoxy-D-manno-2-octulosonate => CMP-3-deoxy-D-manno-octulosonate + Diphosphate in the cytosol. 3-deoxy-manno-octulosonate cytidylyltransferase (EC 2.7.7.38), encoded by WP_089655825.1.
- CMP-3-deoxy-D-manno-octulosonate + 2,3,2'3'-Tetrakis(beta-hydroxymyristoyl)-D-glucosaminyl-1,6-beta-D-glucosamine 1,4'-bisphosphate => CMP + H+ + KDO-lipid IV(A) in the cytosol. 3-deoxy-D-manno-octulosonic acid transferase (EC 2.4.99.12), encoded by C7954_RS11610.
- CMP-3-deoxy-D-manno-octulosonate + KDO-lipid IV(A) => CMP + H+ + KDO(2)-lipid IV(A) in the cytosol. 3-deoxy-D-manno-octulosonic acid transferase (EC 2.4.99.13), encoded by C7954_RS11610.
- Dodecanoyl-ACP (n-C12:0ACP) + KDO(2)-lipid IV(A) => Acyl carrier protein + KDO(2)-lipid IV(A) with laurate in the cytosol. Endotoxin Synthesis (lauroyl transferase) (EC 2.3.1.241), encoded by WP_073157474.1.
- (R)-3-Hydroxytetradecanoyl-[acyl-carrier protein] + UDP-N-acetyl-D-glucosamine <=> Acyl carrier protein + UDP-3-O-(3-hydroxytetradecanoyl)-N-acetylglucosamine in the cytosol. UDP-N-acetylglucosamine acyltransferase (EC 2.3.1.129), encoded by lpxA or (C7954_RS00465 and lpxA).
- (R)-3-Hydroxytetradecanoyl-[acyl-carrier protein] + UDP-2-N-acetylglucose-2,3-diamine <=> Acyl carrier protein + H+ + UDP-3-N-(3-hydroxytetradecanoyl)-2-N-acetylglucosediamine in the cytosol. UDP-2-N-acetylglucose-2,3-diamine acyltransferase, encoded by lpxA.
- H2O + UDP-3-N-(3-hydroxytetradecanoyl)-2-N-acetylglucosediamine => Acetate + UDP-3-N-(3-hydroxytetradecanoyl)-glucose-2,3-diamine in the cytosol. UDP-3-N-2-N-acetylglucosediamine deacetylase, no gene assigned.
- (R)-3-Hydroxytetradecanoyl-[acyl-carrier protein] + UDP-3-N-(3-hydroxytetradecanoyl)-glucose-2,3-diamine => Acyl carrier protein + H+ + UDP-2,3-bis(3-hydroxytetradecanoyl)glucosediamine in the cytosol. UDP-3-N-(3-hydroxymyristoyl)glucosediamine 2-N-acyltransferase, encoded by WP_089716711.1.
- 2,3-Bis(3-hydroxytetradecanoyl)-beta-D-glucosediamine 1-phosphate + UDP-2,3-bis(3-hydroxytetradecanoyl)glucosediamine => H+ + UDP + Lipid A Disaccharide (glucosediaminyl) in the cytosol. Lipid A disaccaride synthase (glucosediaminyl), encoded by lpxB.
- ATP + Lipid A Disaccharide (glucosediaminyl) => ADP + H+ + 2,3,2'3'-Tetrakis(beta-hydroxymyristoyl)-D-glucosaminyl-1,6-beta-D-glucosediaminyl 1,4'-bisphosphate in the cytosol. Tetraacyldisaccharide 4'kinase (glucosediaminyl), encoded by WP_073157540.1.
- CMP-3-deoxy-D-manno-octulosonate + 2,3,2'3'-Tetrakis(beta-hydroxymyristoyl)-D-glucosaminyl-1,6-beta-D-glucosediaminyl 1,4'-bisphosphate => CMP + H+ + KDO-lipid IV(A) (glucosediaminyl) in the cytosol. 3-deoxy-D-manno-octulosonic acid transferase (glucosediaminyl), encoded by C7954_RS11610.
- CMP-3-deoxy-D-manno-octulosonate + KDO-lipid IV(A) (glucosediaminyl) => CMP + H+ + KDO(2)-lipid IV(A) (glucosediaminyl) in the cytosol. 3-deoxy-D-manno-octulosonic acid transferase (glucosediaminyl), encoded by C7954_RS11610.
- Dodecanoyl-ACP (n-C12:0ACP) + KDO(2)-lipid IV(A) (glucosediaminyl) => Acyl carrier protein + KDO(2)-lipid IV(A) with laurate (glucosediaminyl) in the cytosol. Endotoxin Synthesis (lauroyl transferase) (glucosediaminyl), encoded by WP_073157474.1.
- Myristoyl-ACP (n-C14:0ACP) + KDO(2)-lipid IV(A) with laurate (glucosediaminyl) => Acyl carrier protein + KDO(2)-lipid (A) (glucosediaminyl) in the cytosol. Endotoxin Synthesis (myristoyl transferase) (glucosediaminyl), no gene assigned.
- ADP-L-glycero-D-manno-heptose + KDO(2)-lipid (A) (glucosediaminyl) => ADP + H+ + Heptosyl-kdo2-lipidA (glucosediaminyl) in the cytosol. Heptosyltransferase I (LPS core synthesis) (glucosediaminyl), no gene assigned.
- ADP-L-glycero-D-manno-heptose + Heptosyl-kdo2-lipidA (glucosediaminyl) => ADP + H+ + Heptosyl-heptosyl-kdo2-lipidA (glucosediaminyl) in the cytosol. Heptosyltransferase II (LPS core synthesis) (glucosediaminyl), encoded by C7954_RS11615.
- UDPglucose + Heptosyl-heptosyl-kdo2-lipidA (glucosediaminyl) => H+ + UDP + Glucosyl-heptosyl-heptosyl-kdo2-lipidA (glucosediamine) in the cytosol. Glucosyltransferase (LPS core synthesis) (glucosediamine) (glucosyl-(1->4Hep1)-heptosyl-(1->3)-heptosyl-(1->5)-kdo2-lipidA), encoded by WP_089716377.1.
- ADP-L-glycero-D-manno-heptose + Glucosyl-heptosyl-heptosyl-kdo2-lipidA (glucosediamine) => ADP + H+ + Heptosyl-glucosyl-heptosyl-heptosyl-kdo2-lipidA (glucosediamine) in the cytosol. Heptosyltransferase (LPS core synthesis) (glucosediamine) (heptosyl-(1->3Hep2)-glucosyl-(1->4Hep1)-heptosyl-(1->3)-heptosyl-(1->5)-kdo2-lipidA), no gene assigned.
- ATP [cytosol] + H2O [cytosol] + Heptosyl-glucosyl-heptosyl-heptosyl-kdo2-lipidA (glucosediamine) [cytosol] => ADP [cytosol] + H+ [cytosol] + Phosphate [cytosol] + Heptosyl-glucosyl-heptosyl-heptosyl-kdo2-lipidA (glucosediamine) [periplasm]. Geobacter metallireucens modelified lipid A transport via ABC system (periplasm), encoded by C7954_RS02785.
- Undecaprenyl phosphate-4-amino-4-deoxy-L-arabinose + Heptosyl-glucosyl-heptosyl-heptosyl-kdo2-lipidA (glucosediamine) => Undecaprenyl phosphate + 4-Amino-4-deoxy-L-arabinose modified core oligosaccharide lipid A (G. metallireducens, variant 2) in the periplasm. 4-amino-4-deoxy-L-arabinotransferase (LPS lipid A modification, periplasmic face of membrane)), encoded by WP_073157515.1.
- ATP [cytosol] + H2O [cytosol] + 4-Amino-4-deoxy-L-arabinose modified core oligosaccharide lipid A (G. metallireducens, variant 2) [periplasm] => ADP [cytosol] + H+ [cytosol] + Phosphate [cytosol] + 4-Amino-4-deoxy-L-arabinose modified core oligosaccharide lipid A (G. metallireducens, variant 2) [extracellular space]. G. metallireducens core lipid A transport via ABC system (periplasm to extracellular), no gene assigned.
- Undecaprenyl phosphate [periplasm] => Undecaprenyl phosphate [cytosol]. Undecaprenyl phosphate transport (cytoplasm to periplasm), no gene assigned.
- H2O + UDP-2,3-bis(3-hydroxytetradecanoyl)glucosediamine => 2 H+ + UMP + 2,3-Bis(3-hydroxytetradecanoyl)-beta-D-glucosediamine 1-phosphate in the cytosol. UDP-N-2,N-3-di-(3-hydroxyacyl)glucosediamine pyrophosphatase, no gene assigned.
- H2O + UDP-3-O-(3-hydroxytetradecanoyl)-N-acetylglucosamine => Acetate + UDP-3-O-(3-hydroxytetradecanoyl)-D-glucosamine in the cytosol. UDP-3-O-acetylglucosamine deacetylase (EC 3.5.1.108), encoded by WP_081374553.1.
- (R)-3-Hydroxytetradecanoyl-[acyl-carrier protein] + UDP-3-O-(3-hydroxytetradecanoyl)-D-glucosamine => Acyl carrier protein + H+ + UDP-2,3-bis(3-hydroxytetradecanoyl)glucosamine in the cytosol. UDP-3-O-(3-hydroxymyristoyl)glucosamine acyltransferase (EC 2.3.1.191), encoded by WP_089716711.1.
- 2,3-Bis(3-hydroxytetradecanoyl)-beta-D-glucosaminyl 1-phosphate + UDP-2,3-bis(3-hydroxytetradecanoyl)glucosamine => H+ + Lipid A Disaccharide + UDP in the cytosol. Lipid A disaccaride synthase (EC 2.4.1.182), encoded by lpxB.
- ATP + Lipid A Disaccharide => ADP + H+ + 2,3,2'3'-Tetrakis(beta-hydroxymyristoyl)-D-glucosaminyl-1,6-beta-D-glucosamine 1,4'-bisphosphate in the cytosol. Tetraacyldisaccharide 4'kinase (EC 2.7.1.130), encoded by WP_073157540.1.
- H2O + UDP-2,3-bis(3-hydroxytetradecanoyl)glucosamine => 2 H+ + 2,3-Bis(3-hydroxytetradecanoyl)-beta-D-glucosaminyl 1-phosphate + UMP in the cytosol. UDP-sugar hydrolase (EC 3.6.1.54), no gene assigned.
- KDO(2)-lipid IV(A) with laurate + Myristoyl-ACP (n-C14:0ACP) => Acyl carrier protein + KDO(2)-lipid (A) in the cytosol. Endotoxin Synthesis (myristoyl transferase) (EC 2.3.1.243), no gene assigned.
- ADP-L-glycero-D-manno-heptose + KDO(2)-lipid (A) => ADP + H+ + Heptosyl-kdo2-lipidA in the cytosol. Heptosyltransferase I (LPS core synthesis) (EC 2.4), no gene assigned.
- ADP-L-glycero-D-manno-heptose + Heptosyl-kdo2-lipidA => ADP + H+ + Heptosyl-heptosyl-kdo2-lipidA in the cytosol. Heptosyltransferase II (LPS core synthesis) (EC 2), encoded by C7954_RS11615.
- Heptosyl-heptosyl-kdo2-lipidA + UDPglucose => H+ + UDP + Glucosyl-heptosyl-heptosyl-kdo2-lipidA in the cytosol. Glucosyltransferase (LPS core synthesis) (glucosyl-(1->4Hep1)-heptosyl-(1->3)-heptosyl-(1->5)-kdo2-lipidA), encoded by WP_089716377.1.
- ADP-L-glycero-D-manno-heptose + Glucosyl-heptosyl-heptosyl-kdo2-lipidA => ADP + H+ + Heptosyl-glucosyl-heptosyl-heptosyl-kdo2-lipidA in the cytosol. Heptosyltransferase (LPS core synthesis) (heptosyl-(1->3Hep2)-glucosyl-(1->4Hep1)-heptosyl-(1->3)-heptosyl-(1->5)-kdo2-lipidA), no gene assigned.
- ATP [cytosol] + H2O [cytosol] + Heptosyl-glucosyl-heptosyl-heptosyl-kdo2-lipidA [cytosol] => ADP [cytosol] + H+ [cytosol] + Phosphate [cytosol] + Heptosyl-glucosyl-heptosyl-heptosyl-kdo2-lipidA [periplasm]. Geobacter metallireucens modelified lipid A transport via ABC system (periplasm), encoded by C7954_RS02785.
- Undecaprenyl phosphate-4-amino-4-deoxy-L-arabinose + Heptosyl-glucosyl-heptosyl-heptosyl-kdo2-lipidA => Undecaprenyl phosphate + 4-Amino-4-deoxy-L-arabinose modified core oligosaccharide lipid A (G. metallireducens, variant 1) in the periplasm. 4-amino-4-deoxy-L-arabinotransferase (LPS lipid A modification, periplasmic face of membrane)), encoded by WP_073157515.1.
- ATP [cytosol] + H2O [cytosol] + 4-Amino-4-deoxy-L-arabinose modified core oligosaccharide lipid A (G. metallireducens, variant 1) [periplasm] => ADP [cytosol] + H+ [cytosol] + Phosphate [cytosol] + 4-Amino-4-deoxy-L-arabinose modified core oligosaccharide lipid A (G. metallireducens, variant 1) [extracellular space]. G. metallireducens core lipid A transport via ABC system (periplasm to extracellular), no gene assigned.
- ATP [cytosol] + H2O [cytosol] + KDO(2)-lipid (A) [cytosol] => ADP [cytosol] + H+ [cytosol] + Phosphate [cytosol] + KDO(2)-lipid (A) [periplasm]. Lipid A transport via ABC system (periplasm), encoded by C7954_RS02785 or WP_073160808.1.
- KDO(2)-lipid (A) + Phosphatidylethanolamine (dihexadec-9enoyl, n-C16:1) => 1,2-Diacyl-sn-glycerol (dihexadec-9-enoyl, n-C16:1) + Phosphoethanolamine KDO(2)-lipid (A) in the periplasm. Phosphoethanolamine transferase (c-C16:1), no gene assigned.
- Phosphoethanolamine KDO(2)-lipid (A) [periplasm] => Phosphoethanolamine KDO(2)-lipid (A) [extracellular space]. Phosphoethanolamine lipid A transport via vector (periplasm to extracellular), no gene assigned.
- Sedoheptulose 7-phosphate => D-Glycero-D-manno-heptose 7-phosphate in the cytosol. Sedoheptulose 7-phosphate isomerase (EC 5.3.1.28), no gene assigned.
- ATP + D-Glycero-D-manno-heptose 7-phosphate => ADP + D-Glycero-D-manno-heptose 1,7-bisphosphate + H+ in the cytosol. D-glycero-D-manno-heptose 7-phosphate kinase, encoded by C7954_RS02665 or WP_089716701.1.
- D-Glycero-D-manno-heptose 1,7-bisphosphate + H2O => D-Glycero-D-manno-heptose 1-phosphate + Phosphate in the cytosol. D-glycero-D-manno-heptose 1,7-bisphosphate phosphatase, no gene assigned.
- ATP + D-Glycero-D-manno-heptose 1-phosphate + H+ => ADP-D-glycero-D-manno-heptose + Diphosphate in the cytosol. D-glycero-D-manno-hepose 1-phosphate adenyltransferase (EC 2.7.7.70), encoded by C7954_RS02665 or WP_089716701.1.
- ADP-D-glycero-D-manno-heptose => ADP-L-glycero-D-manno-heptose in the cytosol. ADP-D-glycero-D-manno-heptose epimerase (EC 5.1.3.20), no gene assigned.
- NAD+ + UDP-N-acetyl-D-glucosamine <=> H+ + NADH + UDP-2-acetamido-2-deoxy-alpha-D-ribo-hexopyranos-3-ulose in the cytosol. UDP-N-acetylglucosamine 3-dehydrogenase, NAD-dependent, encoded by WP_089717057.1.
- L-Glutamate + UDP-2-acetamido-2-deoxy-alpha-D-ribo-hexopyranos-3-ulose <=> 2-Oxoglutarate + UDP-2-N-acetylglucose-2,3-diamine in the cytosol. UDP-2-acetamido-2-deoxy-alpha-D-ribo-hexopyranos-3-ulose 3-aminotransferase, no gene assigned.
- L-Glutamate + UDP-4-keto-pyranose <=> 2-Oxoglutarate + Uridine 5''-diphospho-{beta}-4-deoxy-4-amino-L-arabinose in the cytosol. UDP-4''-ketopentose:UDP-4-amino-4-deoxy-L-arabinose aminotransferase (EC 2.6.1.87), encoded by WP_089717363.1.
- NAD+ + UDP-D-glucuronate => CO2 + NADH + UDP-4-keto-pyranose in the cytosol. UDP-glucuronate C-4'' decarboxylase (EC 1.1.1.305), no gene assigned.
- Undecaprenyl phosphate-4-amino-4-deoxy-L-arabinose [cytosol] => Undecaprenyl phosphate-4-amino-4-deoxy-L-arabinose [periplasm]. Transport (cytoplasm to periplasm), no gene assigned.

Genes: WP_073157474.1, WP_089716377.1, C7954_RS02785, C7954_RS02665, WP_089716701.1, C7954_RS11615, WP_089655825.1, C7954_RS08300, WP_073157468.1, WP_073157515.1, WP_073160808.1, lpxB, C7954_RS11610, WP_073157540.1, WP_089716711.1, WP_089717057.1, lpxA, C7954_RS00465, WP_089717363.1, WP_081374553.1

Subsystem: Lipopolysaccharide Biosynthesis / Recycling